Pyrimidine biosynthesis in Nannocystis poenicansa FL3

Genome GCF_026965555.1 (Myxococcota); 10 of 10 orthologous groups present.

- PyrB, Asparta (COG0540; Hte carbamoyltransferase, catalytic subunit): O0S08_RS15205 (WP_269039862.1, 334 aa)
- PyrC, Dihydroorotase (COG0418; EC 3.5.2.3): O0S08_RS46115 (WP_269035903.1, 347 aa)
  (S)-dihydroorotate + H2O = N-carbamoyl-L-aspartate + H(+)
- AllB, Dihydroorotase (COG0044; EC 3.5.2.3): O0S08_RS02290 (WP_269037300.1, 369 aa), O0S08_RS37870 (WP_269034338.1, 457 aa), O0S08_RS42185 (WP_269035183.1, 411 aa)
  (S)-dihydroorotate + H2O = N-carbamoyl-L-aspartate + H(+)
- PyrD, Dihydroorotate dehydrogenase (COG0167; EC 1.3.5.2): O0S08_RS20450 (WP_269040880.1, 323 aa), O0S08_RS37980 (WP_269034359.1, 430 aa)
  (S)-dihydroorotate + a quinone = orotate + a quinol
- PyrE, Orotate phosphoribosyltransferase (COG0461; EC 2.4.2.10): O0S08_RS14405 (WP_269039700.1, 215 aa)
  orotidine 5'-phosphate + diphosphate = orotate + 5-phospho-alpha-D-ribose 1-diphosphate
- PyrF, Orotidine-5'-phosphate decarboxylase (COG0284; EC 4.1.1.23): O0S08_RS41135 (WP_269034984.1, 243 aa)
  orotidine 5'-phosphate + H(+) = UMP + CO2
- Adk, Adenylate kinase (COG0563; EC 2.7.4.3): O0S08_RS09135 (WP_269038654.1, 214 aa), O0S08_RS14200 (WP_269039659.1, 175 aa), O0S08_RS29970 (WP_269032764.1, 217 aa)
  AMP + ATP = 2 ADP
- PyrH, Uridylate kinase (COG0528; EC 2.7.4.22): O0S08_RS44250 (WP_269035550.1, 240 aa)
  UMP + ATP = UDP + ADP
- Ndk, Nucleoside diphosphate kinase (COG0105; EC 2.7.4.6): O0S08_RS08750 (WP_269038580.1, 139 aa)
  (1) a ribonucleoside 5'-diphosphate + ATP = a ribonucleoside 5'-triphosphate + ADP. (2) a 2'-deoxyribonucleoside 5'-diphosphate + ATP = a 2'-deoxyribonucleoside 5'-triphosphate + ADP
- PyrG, CTP synthase (UTP-ammonia lyase) (COG0504; EC 6.3.4.2): O0S08_RS15600 (WP_269039937.1, 543 aa)
  UTP + L-glutamine + ATP + H2O = CTP + L-glutamate + ADP + phosphate + 2 H(+)
